AGORA2 Escherichia coli ERR1203920: Starch and sucrose metabolism
Organism: Escherichia coli ERR1203920
20 reactions and 14 genes.

- Maltose + maltotriose -> D-glucose + Maltotetraose in the cytosol. Amylomaltase (maltotriose) (EC 2.4.1.25), encoded by ERR1203920.contigs.RAST.CDS.4293.
- Maltose + phosphate <-> beta D-Glucose 1-phosphate + D-glucose in the cytosol. Maltose phosphorylase (EC 2.4.1.8), encoded by ERR1203920.contigs.RAST.CDS.3068 and ERR1203920.contigs.RAST.CDS.3068.
- phosphate + Trehalose <-> beta D-Glucose 1-phosphate + D-glucose in the cytosol. alpha,alpha-Trehalose:orthophosphate beta-D-glucosyltransferase (EC 2.4.1.64), encoded by ERR1203920.contigs.RAST.CDS.3068 and ERR1203920.contigs.RAST.CDS.3068.
- Maltose + Maltotetraose -> D-glucose + maltopentaose in the cytosol. Amylomaltase (maltotetraose) (EC 2.4.1.25), encoded by ERR1203920.contigs.RAST.CDS.4293.
- Maltose + maltopentaose -> D-glucose + Maltohexaose in the cytosol. Amylomaltase (maltopentaose) (EC 2.4.1.25), encoded by ERR1203920.contigs.RAST.CDS.4293.
- Maltose + Maltohexaose -> D-glucose + maltoheptaose in the cytosol. Amylomaltase (maltohexaose) (EC 2.4.1.25), encoded by ERR1203920.contigs.RAST.CDS.4293.
- maltoheptaose + phosphate <-> D-Glucose 1-phosphate + Maltohexaose in the cytosol. Maltodextrin phosphorylase (maltoheptaose) (EC 2.4.1.1), encoded by ERR1203920.contigs.RAST.CDS.4292.
- maltopentaose + phosphate <-> D-Glucose 1-phosphate + Maltotetraose in the cytosol. Maltodextrin phosphorylase (maltopentaose) (EC 2.4.1.1), encoded by ERR1203920.contigs.RAST.CDS.4292.
- Maltohexaose + phosphate <-> D-Glucose 1-phosphate + maltopentaose in the cytosol. Maltodextrin phosphorylase (maltohexaose) (EC 2.4.1.1), encoded by ERR1203920.contigs.RAST.CDS.4292.
- cellobiose + H2O <-> 2 beta D-glucose in the cytosol. 1,4-beta-D-Glucan glucohydrolase, reversible (EC 3.2.1.21), encoded by ERR1203920.contigs.RAST.CDS.3569.
- ADP alpha-D-glucoside(2-) -> ADP + Glycogen + H+ in the cytosol. glycogen synthase (ADPGlc) (EC 2.4.1.21), encoded by ERR1203920.contigs.RAST.CDS.4270.
- Glycogen + phosphate -> D-Glucose 1-phosphate in the cytosol. glycogen phosphorylase, encoded by ERR1203920.contigs.RAST.CDS.4292 or ERR1203920.contigs.RAST.CDS.4271.
- H2O + Maltose -> 2 D-glucose in the cytosol. Alpha-Glucosidase (EC 3.2.1.20), encoded by ERR1203920.contigs.RAST.CDS.4412.
- H2O + Maltose 6-phosphate -> D-Glucose 6-phosphate + D-glucose in the cytosol. maltose-6-phosphate hydrolase (EC 3.2.1.122), no gene assigned.
- D-Glucose 6-phosphate + UDPglucose -> H+ + alpha,alpha-Trehalose 6-phosphate + UDP in the cytosol. alpha,alpha-trehalose-phosphate synthase (UDP-forming) (EC 2.4.1.15), encoded by ERR1203920.contigs.RAST.CDS.3791.
- H2O + alpha,alpha-Trehalose 6-phosphate -> D-Glucose 6-phosphate + D-glucose in the cytosol. trehalose-6-phosphate hydrolase (EC 3.2.1.93), encoded by ERR1203920.contigs.RAST.CDS.3146.
- H2O + alpha,alpha-Trehalose 6-phosphate -> phosphate + Trehalose in the cytosol. trehalose-phosphatase (EC 3.1.3.12), encoded by ERR1203920.contigs.RAST.CDS.3790.
- H2O + Trehalose -> 2 D-glucose in the cytosol. Alpha, Alpha-Trehalase (EC 3.2.1.28), encoded by ERR1203920.contigs.RAST.CDS.2945 or ERR1203920.contigs.RAST.CDS.1042.
- Acetyl-CoA + Maltose <-> Acetyl-maltose + CoA in the cytosol. maltose O-acetyltransferase (EC 2.3.1.79), encoded by ERR1203920.contigs.RAST.CDS.4471.
- H2O + UDPglucose -> D-Glucose 1-phosphate + 2 H+ + UMP in the cytosol. UDPglucose Pyrophosphohydrolase (EC 3.6.1.45, 3.6.1.8, 3.6.1.9), encoded by ERR1203920.contigs.RAST.CDS.4492.

Genes: ERR1203920.contigs.RAST.CDS.4293, ERR1203920.contigs.RAST.CDS.3569, ERR1203920.contigs.RAST.CDS.4292, ERR1203920.contigs.RAST.CDS.4271, ERR1203920.contigs.RAST.CDS.4270, ERR1203920.contigs.RAST.CDS.4412, ERR1203920.contigs.RAST.CDS.4471, ERR1203920.contigs.RAST.CDS.3068, ERR1203920.contigs.RAST.CDS.3146, ERR1203920.contigs.RAST.CDS.3790, ERR1203920.contigs.RAST.CDS.3791, ERR1203920.contigs.RAST.CDS.2945, ERR1203920.contigs.RAST.CDS.1042, ERR1203920.contigs.RAST.CDS.4492